UMP biosynthesis via de novo pathway in Turneriella parva DSM 21527

Class: Pyrimidine metabolism. Proteins placed by automatic annotation (unreviewed entries).

Sub-pathway: (S)-dihydroorotate from bicarbonate
Step 1 of 3: carbamoyl-phosphate synthase (glutamine-hydrolyzing) (EC 6.3.5.5); glutaminase (EC 3.5.1.2). Genes: carA (Turpa_0512, I4B1K9)
  hydrogencarbonate + L-glutamine + 2 ATP + H2O = carbamoyl phosphate + L-glutamate + 2 ADP + phosphate + 2 H(+) [RHEA:18633]
  L-glutamine + H2O = L-glutamate + NH4(+) [RHEA:15889]
Step 1 of 3: carbamoyl-phosphate synthase (glutamine-hydrolyzing) (EC 6.3.5.5); carbamoyl-phosphate synthase (ammonia) (EC 6.3.4.16). Genes: carB (Turpa_0792, I4B2D6)
  hydrogencarbonate + L-glutamine + 2 ATP + H2O = carbamoyl phosphate + L-glutamate + 2 ADP + phosphate + 2 H(+) [RHEA:18633]
  hydrogencarbonate + NH4(+) + 2 ATP = carbamoyl phosphate + 2 ADP + phosphate + 2 H(+) [RHEA:18029]
Step 2 of 3: aspartate carbamoyltransferase (EC 2.1.3.2). Genes: pyrB (Turpa_3685, I4BAL2)
  carbamoyl phosphate + L-aspartate = N-carbamoyl-L-aspartate + phosphate + H(+) [RHEA:20013]
Step 3 of 3: dihydroorotase (EC 3.5.2.3). Genes: pyrC (Turpa_2349, I4B6T5)
  (S)-dihydroorotate + H2O = N-carbamoyl-L-aspartate + H(+) [RHEA:24296]

Sub-pathway: orotate from (S)-dihydroorotate (quinone route)
Step 1 of 1: dihydroorotate dehydrogenase (quinone) (EC 1.3.5.2). Genes: Turpa_0582 (I4B1S7)
  (S)-dihydroorotate + a quinone = orotate + a quinol [RHEA:30187]

Sub-pathway: UMP from orotate
Step 1 of 2: orotate phosphoribosyltransferase (EC 2.4.2.10). Genes: pyrE (Turpa_0632, I4B1X7)
  orotidine 5'-phosphate + diphosphate = orotate + 5-phospho-alpha-D-ribose 1-diphosphate [RHEA:10380]
Step 2 of 2: orotidine-5'-phosphate decarboxylase (EC 4.1.1.23). Genes: Turpa_1196 (I4B3I7)
  orotidine 5'-phosphate + H(+) = UMP + CO2 [RHEA:11596]
